# Fluorobenzoate degradation - Fuscovulum ytuae
KEGG pathway fyt00364
Organism: Fuscovulum ytuae (Prokaryotes > Bacteria > Alphaproteobacteria > Fuscovulum)
The steps and any description are KEGG's general ones. This genome's genes are matched to them by orthology.
Only part of this genome's gene assignments is listed here.
Class: Metabolism > Xenobiotics biodegradation and metabolism

Reactions:
- 3-Fluorocatechol => 2-Fluoro-cis,cis-muconate. 3-Fluorocatechol + Oxygen <=> 2-Fluoro-cis,cis-muconate (R08114, EC 1.13.11.1). Catalysed by catechol 1,2-dioxygenase: QF092_12105.
- 4-Fluorocatechol => 3-Fluoro-cis,cis-muconate. 4-Fluorocatechol + Oxygen <=> 3-Fluoro-cis,cis-muconate (R08115, EC 1.13.11.1). Catalysed by catechol 1,2-dioxygenase: QF092_12105.
